Organism: Salvia bowleyana
Source: MapMan bin assignment (PLAZA 5.0)

Genes assigned to this bin (2):
- SalBow4G1580
- SalBow4G1988

MapMan bin: Protein biosynthesis > translation elongation > eEF2 mRNA-translocation factor activity > regulatory eEF2 diphthamide-modification > diphthamide biosynthesis protein (DPH2)
Identifier: 17.5.2.2.2
Parent bin: Protein biosynthesis > translation elongation > eEF2 mRNA-translocation factor activity > regulatory eEF2 diphthamide-modification
